# Valine, leucine and isoleucine degradation - Malaciobacter molluscorum
KEGG pathway amol00280
Organism: Malaciobacter molluscorum (Prokaryotes > Bacteria > Campylobacterota > Malaciobacter)
Projected from a reference pathway through KEGG orthologs, so not all of it need apply to this organism.
Class: Metabolism > Amino acid metabolism

## Reactions
  L-Leucine <=> 4-Methyl-2-oxopentanoate. L-Leucine + 2-Oxoglutarate <=> 4-Methyl-2-oxopentanoate + L-Glutamate (R01090, EC 2.6.1.42). Catalysed by branched-chain amino acid aminotransferase: ilvE (AMOL_0152).
  Enzyme N6-(dihydrolipoyl)lysine => Enzyme N6-(lipoyl)lysine. Enzyme N6-(dihydrolipoyl)lysine + NAD+ <=> Enzyme N6-(lipoyl)lysine + NADH + H+ (R07618, EC 1.8.1.4). Catalysed by dihydrolipoyl dehydrogenase: lpdA (AMOL_1782).
  2-Methylbut-2-enoyl-CoA => (2S,3S)-3-Hydroxy-2-methylbutanoyl-CoA. (2S,3S)-3-Hydroxy-2-methylbutanoyl-CoA <=> 2-Methylbut-2-enoyl-CoA + H2O (R04204, EC 4.2.1.17). Catalysed by 3-hydroxyacyl-CoA dehydrogenase / enoyl-CoA hydratase / 3-hydroxybutyryl-CoA epimerase: fadJ (AMOL_1070).
  (2S,3S)-3-Hydroxy-2-methylbutanoyl-CoA <=> 2-Methylacetoacetyl-CoA. (2S,3S)-3-Hydroxy-2-methylbutanoyl-CoA + NAD+ <=> 2-Methylacetoacetyl-CoA + NADH + H+ (R04203, EC 1.1.1.35). Catalysed by 3-hydroxyacyl-CoA dehydrogenase / enoyl-CoA hydratase / 3-hydroxybutyryl-CoA epimerase: fadJ.
  2-Methylacetoacetyl-CoA => Propanoyl-CoA + Acetyl-CoA. Propanoyl-CoA + Acetyl-CoA <=> CoA + 2-Methylacetoacetyl-CoA (R00927, EC 2.3.1.16). Catalysed by acetyl-CoA acyltransferase: fadI (AMOL_1071).
  Acetyl-CoA <=> Acetoacetyl-CoA. 2 Acetyl-CoA <=> CoA + Acetoacetyl-CoA (R00238, EC 2.3.1.16). Catalysed by acetyl-CoA acyltransferase: fadI.
  2-Methylprop-2-enoyl-CoA => (S)-3-Hydroxyisobutyryl-CoA. 2-Methylprop-2-enoyl-CoA + H2O <=> (S)-3-Hydroxyisobutyryl-CoA (R04224, EC 4.2.1.17). Catalysed by 3-hydroxyacyl-CoA dehydrogenase / enoyl-CoA hydratase / 3-hydroxybutyryl-CoA epimerase: fadJ.
  3-Methylcrotonyl-CoA <=> 3-Hydroxyisovaleryl-CoA. 3-Hydroxyisovaleryl-CoA <=> 3-Methylcrotonyl-CoA + H2O (R04137, EC 4.2.1.17). Catalysed by 3-hydroxyacyl-CoA dehydrogenase / enoyl-CoA hydratase / 3-hydroxybutyryl-CoA epimerase: fadJ.
  L-Valine <=> 3-Methyl-2-oxobutanoic acid. L-Valine + 2-Oxoglutarate <=> 3-Methyl-2-oxobutanoic acid + L-Glutamate (R01214, EC 2.6.1.42). Catalysed by branched-chain amino acid aminotransferase: ilvE.
  L-Isoleucine <=> (S)-3-Methyl-2-oxopentanoic acid. L-Isoleucine + 2-Oxoglutarate <=> (S)-3-Methyl-2-oxopentanoic acid + L-Glutamate (R02199, EC 2.6.1.42). Catalysed by branched-chain amino acid aminotransferase: ilvE.
